# Protein homeostasis > ubiquitin-proteasome system > ubiquitin-fold protein conjugation > UFM conjugation

Organism: Physcomitrium patens
Source: MapMan bin assignment (PLAZA 5.0)

Protein homeostasis > ubiquitin-proteasome system > ubiquitin-fold protein conjugation > UFM conjugation > ubiquitin-fold protein (UFM) (1):
Pp3c6_16720

Protein homeostasis > ubiquitin-proteasome system > ubiquitin-fold protein conjugation > UFM conjugation > UFM-activating E1 protein (1):
LOC112284565

Protein homeostasis > ubiquitin-proteasome system > ubiquitin-fold protein conjugation > UFM conjugation > UFM-conjugation E2 protein (1):
- LOC112293138 (ubiquitin-fold modifier-conjugating enzyme 1)

Protein homeostasis > ubiquitin-proteasome system > ubiquitin-fold protein conjugation > UFM conjugation > UFM-ligase E3 protein (1):
- LOC112286061 (E3 UFM1-protein ligase 1 homolog)

Identifier: 19.2.2.6
Parent bin: Protein homeostasis > ubiquitin-proteasome system > ubiquitin-fold protein conjugation
Child terms with annotated genes: Protein homeostasis > ubiquitin-proteasome system > ubiquitin-fold protein conjugation > UFM conjugation > ubiquitin-fold protein (UFM) (1); Protein homeostasis > ubiquitin-proteasome system > ubiquitin-fold protein conjugation > UFM conjugation > UFM-activating E1 protein (1); Protein homeostasis > ubiquitin-proteasome system > ubiquitin-fold protein conjugation > UFM conjugation > UFM-conjugation E2 protein (1); Protein homeostasis > ubiquitin-proteasome system > ubiquitin-fold protein conjugation > UFM conjugation > UFM-ligase E3 protein (1)
